One subsystem of EMBL GEMs Clostridium algidicarnis B3, a genome-scale metabolic model of Clostridium algidicarnis B3: 5 reactions and 5 genes.
The model file names no subsystems; reactions are grouped by the subsystem or pathway that their identifiers have in BiGG, VMH, KEGG or MetaCyc, so a group may be only a fragment of its pathway.

- DCMP + H+ + H2O <-> DUMP + Ammonium in the cytosol. DCMP deaminase (EC 3.5.4.12), encoded by BV55_RS0110155 [WP_029452718_1].
- CTP + H+ + H2O -> Ammonium + UTP in the cytosol. DCTP deaminase (EC 3.5.4.13), encoded by dcd [WP_029453406_1].
- Cytosine + Alpha-D-Ribose 1-phosphate -> Cytidine + Phosphate in the cytosol. Pyrimidine-nucleoside phosphorylase (cytosine) (EC 2.4.2.2), encoded by BV55_RS0109940 [WP_029452675_1].
- Cytidine + ITP -> CMP + H+ + IDP in the cytosol. ITP:cytidine 5'-phosphotransferase (EC 2.7.1.48), encoded by udk [WP_029453348_1].
- ITP + Uridine -> H+ + IDP + UMP in the cytosol. Uridine kinase (ITP:Uridine) (EC 2.7.1.48), encoded by BV55_RS0108860 [WP_029452475_1] or udk [WP_029453348_1].

Subsystem: Pyrimidine metabolism